EMBL GEMs Lysobacter concretionis Ko07 DSM 16239: Carbohydrates and related molecules
Organism: Lysobacter concretionis Ko07 DSM 16239
5 reactions and 3 genes.
The model file names no subsystems; reactions are grouped by the subsystem or pathway that their identifiers have in BiGG, VMH, KEGG or MetaCyc, so a group may be only a fragment of its pathway.

1. Aldehyde dehydrogenase  propanal  NAD (ALDD3)
   H2O + NAD+ + Propanal → 2 H+ + NADH + Propionate (n-C3:0)  (cytosol)
   Genes: WP_036193396.1

2. FORAMD, EC 3.5.1.49
   H2O + Formamide → Formate + Ammonium  (cytosol)

3. Glyoxalate carboligase (GLXCBL), EC 4.1.1.47
   2 Glyoxylate + H+ → CO2 + 2 Hydroxy 3 oxopropanoate  (cytosol)

4. 2 hydroxy 3 oxopropionate reductase  NAD (HOXPRx), EC 1.1.1, 1.1.1.60
   (R)-Glycerate + NAD+ ⇌ H+ + NADH + 2 Hydroxy 3 oxopropanoate  (cytosol)
   Genes: WP_036194665.1

5. Methyl cis aconitase (MCA)
   2-Methylcitrate ⇌ Methylisocitrate  (cytosol)
   Genes: WP_036195979.1

Genes: WP_036193396.1, WP_036194665.1, WP_036195979.1